Organism: Actinomyces massiliensis F0489. Proteins placed by automatic annotation (unreviewed entries).

Sub-pathway: acetyl-CoA from acetate
Step 1 of 2: acetate kinase (EC 2.7.2.1). Genes: ackA (HMPREF1318_1222, J1HG80)
  acetate + ATP = acetyl phosphate + ADP [RHEA:11352]
Step 2 of 2: phosphate acetyltransferase (EC 2.3.1.8). Genes: pta (HMPREF1318_1221, J1HFA6)
  acetyl-CoA + phosphate = acetyl phosphate + CoA [RHEA:19521]

Pathway: acetyl-CoA biosynthesis (metabolic intermediate biosynthesis) in Actinomyces massiliensis F0489.
